beta-Alanine metabolism in unclassified Parabacteroides (metagenomic species pangenome msp_1814)
Subsystem of Gut microbiome atlas model msp_1814, a genome-scale metabolic model of unclassified Parabacteroides (metagenomic species pangenome msp_1814). It holds 3 reactions.
The model file names no subsystems; reactions are grouped by the subsystem or pathway that their identifiers have in BiGG, VMH, KEGG or MetaCyc, so a group may be only a fragment of its pathway.

- L-Aspartate + H+ => CO2 + beta-Alanine in the cytosol. L-Aspartate 1-carboxy-lyase (EC 4.1.1.11, 4.1.1.15), no gene assigned.
- ATP + beta-Alanine + Pantoate => PPi + AMP + PAN in the cytosol. (R)-Pantoate:beta-alanine ligase (AMP-forming) (EC 6.3.2.1), no gene assigned.
- Acrylyl-CoA + FADH2 => FAD + Propionyl-CoA in the cytosol. Propanoyl-CoA:(acceptor) 2,3-oxidoreductase (EC 1.3.99.3), no gene assigned.